Beta-alanine metabolism in Dielma fastidiosa JC13
Subsystem of AGORA2 Dielma fastidiosa JC13, a genome-scale metabolic model of Dielma fastidiosa JC13, version 2.01. It holds 3 reactions and 1 gene.

- 4-Aminobutanal + H2O + NAD+ -> 4-Aminobutanoate + 2 H+ + NADH in the cytosol. Aminobutyraldehyde Dehydrogenase (EC 1.2.1.-, 1.2.1.19, 1.2.1.3), encoded by DAHG_RS02365. Rhea 19108; KEGG R02549; MetaNetX MNXR95191.
- 4-Aminobutanal + H2O + NADP+ <-> 4-Aminobutanoate + 2 H+ + NADPH in the cytosol. 4-Aminobutyraldehyde:nad[c]+ oxidoreductase (EC 1.2.1.3), encoded by DAHG_RS02365. MetaNetX MNXR14923.
- beta-Aminopropion aldehyde + H2O + NAD+ -> beta-alanine + 2 H+ + NADH in the cytosol. Beta-Aminopropion Aldehyde:NAD+ Oxidoreductase, encoded by DAHG_RS02365. MetaNetX MNXR95891.